# ORGLA02G0063000 targets (part 6 of 14)

Organism: Oryza glaberrima
Source: PlantRegMap

Genes with the motif in their promoter, continued:
ORGLA02G0046400, ORGLA02G0046500, ORGLA02G0046700, ORGLA02G0046800, ORGLA02G0047100, ORGLA02G0047300, ORGLA02G0047600, ORGLA02G0047700, ORGLA02G0047800, ORGLA02G0047900, ORGLA02G0048200, ORGLA02G0048300, ORGLA02G0048400, ORGLA02G0048500, ORGLA02G0049000, ORGLA02G0049300, ORGLA02G0049600, ORGLA02G0050000, ORGLA02G0050200, ORGLA02G0050400, ORGLA02G0050500, ORGLA02G0051200, ORGLA02G0051300, ORGLA02G0051600, ORGLA02G0051700,
ORGLA02G0052000, ORGLA02G0052200, ORGLA02G0052300, ORGLA02G0052400, ORGLA02G0052700, ORGLA02G0052800, ORGLA02G0052900, ORGLA02G0053000, ORGLA02G0053100, ORGLA02G0053200, ORGLA02G0053300, ORGLA02G0053600, ORGLA02G0053700, ORGLA02G0053800, ORGLA02G0053900, ORGLA02G0054000, ORGLA02G0054100, ORGLA02G0054200, ORGLA02G0054300, ORGLA02G0054400, ORGLA02G0054600, ORGLA02G0054800, ORGLA02G0054900, ORGLA02G0055000, ORGLA02G0055400,
ORGLA02G0055600, ORGLA02G0055700, ORGLA02G0055800, ORGLA02G0055900, ORGLA02G0056000, ORGLA02G0056100, ORGLA02G0056200, ORGLA02G0056500, ORGLA02G0056600, ORGLA02G0056800, ORGLA02G0057000, ORGLA02G0057400, ORGLA02G0057500, ORGLA02G0057600, ORGLA02G0057700, ORGLA02G0057800, ORGLA02G0057900, ORGLA02G0058000, ORGLA02G0058100, ORGLA02G0058200, ORGLA02G0058400, ORGLA02G0058500, ORGLA02G0058600, ORGLA02G0058800, ORGLA02G0059000,
ORGLA02G0059200, ORGLA02G0059700, ORGLA02G0060000, ORGLA02G0060100, ORGLA02G0060200, ORGLA02G0060300, ORGLA02G0060400, ORGLA02G0060700, ORGLA02G0061000, ORGLA02G0061100, ORGLA02G0061300, ORGLA02G0061400, ORGLA02G0061500, ORGLA02G0061600, ORGLA02G0061700, ORGLA02G0061800, ORGLA02G0061900, ORGLA02G0062100, ORGLA02G0062200, ORGLA02G0062300, ORGLA02G0062400, ORGLA02G0062500, ORGLA02G0062600, ORGLA02G0062700, ORGLA02G0063000,
ORGLA02G0063200, ORGLA02G0063500, ORGLA02G0063700, ORGLA02G0064100, ORGLA02G0064200, ORGLA02G0064400, ORGLA02G0064600, ORGLA02G0064800, ORGLA02G0064900, ORGLA02G0065000, ORGLA02G0065100, ORGLA02G0065500, ORGLA02G0065600, ORGLA02G0065700, ORGLA02G0065800, ORGLA02G0065900, ORGLA02G0066300, ORGLA02G0066500, ORGLA02G0066600, ORGLA02G0066700, ORGLA02G0067000, ORGLA02G0067300, ORGLA02G0067900, ORGLA02G0068000, ORGLA02G0068200,
ORGLA02G0068400, ORGLA02G0068500, ORGLA02G0068700, ORGLA02G0068900, ORGLA02G0069000, ORGLA02G0069100, ORGLA02G0069300, ORGLA02G0069400, ORGLA02G0069500, ORGLA02G0069900, ORGLA02G0070000, ORGLA02G0070200, ORGLA02G0070500, ORGLA02G0070600, ORGLA02G0070700, ORGLA02G0070800, ORGLA02G0070900, ORGLA02G0071100, ORGLA02G0071700, ORGLA02G0071800, ORGLA02G0071900, ORGLA02G0072100, ORGLA02G0072200, ORGLA02G0072500, ORGLA02G0072600,
ORGLA02G0072700, ORGLA02G0072800, ORGLA02G0072900, ORGLA02G0073300, ORGLA02G0073400, ORGLA02G0073500, ORGLA02G0073600, ORGLA02G0073700, ORGLA02G0073800, ORGLA02G0074400, ORGLA02G0074500, ORGLA02G0074600, ORGLA02G0074900, ORGLA02G0075100, ORGLA02G0075200, ORGLA02G0075300, ORGLA02G0075500, ORGLA02G0075700, ORGLA02G0075800, ORGLA02G0076000, ORGLA02G0076100, ORGLA02G0076400, ORGLA02G0076600, ORGLA02G0076700, ORGLA02G0076800,
ORGLA02G0076900, ORGLA02G0077200, ORGLA02G0077300, ORGLA02G0077400, ORGLA02G0077500, ORGLA02G0077600, ORGLA02G0077700, ORGLA02G0077900, ORGLA02G0078300, ORGLA02G0080000, ORGLA02G0080200, ORGLA02G0080300, ORGLA02G0080500, ORGLA02G0080600, ORGLA02G0080700, ORGLA02G0080800, ORGLA02G0081000, ORGLA02G0081100, ORGLA02G0081300, ORGLA02G0081400, ORGLA02G0081700, ORGLA02G0081800, ORGLA02G0081900, ORGLA02G0082400, ORGLA02G0082500,
ORGLA02G0082700, ORGLA02G0082900, ORGLA02G0083000, ORGLA02G0083300, ORGLA02G0083400, ORGLA02G0083500, ORGLA02G0083700, ORGLA02G0084000, ORGLA02G0084100, ORGLA02G0084300, ORGLA02G0084400, ORGLA02G0084600, ORGLA02G0084800, ORGLA02G0084900, ORGLA02G0085000, ORGLA02G0085400, ORGLA02G0085600, ORGLA02G0086100, ORGLA02G0086300, ORGLA02G0086400, ORGLA02G0086500, ORGLA02G0086600, ORGLA02G0086700, ORGLA02G0086900, ORGLA02G0087300,
ORGLA02G0087400, ORGLA02G0087700, ORGLA02G0088000, ORGLA02G0088400, ORGLA02G0088500, ORGLA02G0088700, ORGLA02G0088800, ORGLA02G0089100, ORGLA02G0089200, ORGLA02G0089300, ORGLA02G0089700, ORGLA02G0089800, ORGLA02G0090100, ORGLA02G0090200, ORGLA02G0090500, ORGLA02G0090700, ORGLA02G0091500, ORGLA02G0091600, ORGLA02G0092100, ORGLA02G0092200, ORGLA02G0092300, ORGLA02G0092900, ORGLA02G0093000, ORGLA02G0093200, ORGLA02G0093300,
ORGLA02G0093400, ORGLA02G0093500, ORGLA02G0094300, ORGLA02G0094400, ORGLA02G0094500, ORGLA02G0094600, ORGLA02G0094700, ORGLA02G0094800, ORGLA02G0094900, ORGLA02G0095000, ORGLA02G0095100, ORGLA02G0095400, ORGLA02G0095500, ORGLA02G0096100, ORGLA02G0096200, ORGLA02G0096500, ORGLA02G0096900, ORGLA02G0097000, ORGLA02G0097100, ORGLA02G0097300, ORGLA02G0097400, ORGLA02G0098000, ORGLA02G0098100, ORGLA02G0098700, ORGLA02G0098800,
ORGLA02G0099200, ORGLA02G0099300, ORGLA02G0099500, ORGLA02G0099800, ORGLA02G0099900, ORGLA02G0100000, ORGLA02G0100100, ORGLA02G0100400, ORGLA02G0100500, ORGLA02G0100600, ORGLA02G0100800, ORGLA02G0100900, ORGLA02G0101400, ORGLA02G0101600, ORGLA02G0101800, ORGLA02G0101900, ORGLA02G0102100, ORGLA02G0102400, ORGLA02G0102800, ORGLA02G0102900, ORGLA02G0103000, ORGLA02G0103100, ORGLA02G0103200, ORGLA02G0103300, ORGLA02G0103400,
ORGLA02G0103500, ORGLA02G0103600, ORGLA02G0103700, ORGLA02G0103800, ORGLA02G0103900, ORGLA02G0104100, ORGLA02G0104200, ORGLA02G0104500, ORGLA02G0104600, ORGLA02G0105200, ORGLA02G0105600, ORGLA02G0106100, ORGLA02G0106300, ORGLA02G0106600, ORGLA02G0106900, ORGLA02G0107000, ORGLA02G0107200, ORGLA02G0108100, ORGLA02G0108300, ORGLA02G0108500, ORGLA02G0108600, ORGLA02G0108800, ORGLA02G0109000, ORGLA02G0109500, ORGLA02G0109700,
ORGLA02G0109800, ORGLA02G0109900, ORGLA02G0110000, ORGLA02G0110300, ORGLA02G0110700, ORGLA02G0110800, ORGLA02G0111300, ORGLA02G0111600, ORGLA02G0111900, ORGLA02G0112000, ORGLA02G0112100, ORGLA02G0112200, ORGLA02G0112500, ORGLA02G0112600, ORGLA02G0112700, ORGLA02G0113200, ORGLA02G0113400, ORGLA02G0113500, ORGLA02G0113800, ORGLA02G0113900, ORGLA02G0114200, ORGLA02G0114300, ORGLA02G0114900, ORGLA02G0115400, ORGLA02G0115500,
ORGLA02G0115700, ORGLA02G0115800, ORGLA02G0115900, ORGLA02G0116000, ORGLA02G0116300, ORGLA02G0117300, ORGLA02G0117400, ORGLA02G0118000, ORGLA02G0118200, ORGLA02G0118300, ORGLA02G0118500, ORGLA02G0119000, ORGLA02G0119100, ORGLA02G0119200, ORGLA02G0119400, ORGLA02G0119700, ORGLA02G0119800, ORGLA02G0119900, ORGLA02G0120000, ORGLA02G0120600, ORGLA02G0120800, ORGLA02G0120900, ORGLA02G0121200, ORGLA02G0121300, ORGLA02G0121900,
ORGLA02G0122600, ORGLA02G0122800, ORGLA02G0122900, ORGLA02G0123200, ORGLA02G0123300, ORGLA02G0123600, ORGLA02G0123700, ORGLA02G0123800, ORGLA02G0123900, ORGLA02G0124000, ORGLA02G0124500, ORGLA02G0124700, ORGLA02G0125000, ORGLA02G0125100, ORGLA02G0125200, ORGLA02G0125500, ORGLA02G0125800, ORGLA02G0126000, ORGLA02G0126600, ORGLA02G0126800, ORGLA02G0126900, ORGLA02G0127200, ORGLA02G0127300, ORGLA02G0127400, ORGLA02G0127500,
ORGLA02G0127600, ORGLA02G0127800, ORGLA02G0128100, ORGLA02G0128200, ORGLA02G0128400, ORGLA02G0128600, ORGLA02G0129400, ORGLA02G0129500, ORGLA02G0129900, ORGLA02G0130500, ORGLA02G0131000, ORGLA02G0131200, ORGLA02G0131400, ORGLA02G0131500, ORGLA02G0132100, ORGLA02G0132200, ORGLA02G0132700, ORGLA02G0133300, ORGLA02G0134200, ORGLA02G0134400, ORGLA02G0134600, ORGLA02G0134700, ORGLA02G0135100, ORGLA02G0135700, ORGLA02G0135900,
ORGLA02G0136200, ORGLA02G0136300, ORGLA02G0136400, ORGLA02G0136600, ORGLA02G0136900, ORGLA02G0137200, ORGLA02G0137400, ORGLA02G0137600, ORGLA02G0137900, ORGLA02G0138400, ORGLA02G0138500, ORGLA02G0138600, ORGLA02G0138700, ORGLA02G0138800, ORGLA02G0139000, ORGLA02G0139600, ORGLA02G0140200, ORGLA02G0140400, ORGLA02G0141000, ORGLA02G0141200, ORGLA02G0142300, ORGLA02G0142400, ORGLA02G0142700, ORGLA02G0143200, ORGLA02G0143300,
ORGLA02G0143500, ORGLA02G0144100, ORGLA02G0144200, ORGLA02G0144400, ORGLA02G0144800, ORGLA02G0145100, ORGLA02G0145200, ORGLA02G0145300, ORGLA02G0145500, ORGLA02G0145900, ORGLA02G0146000, ORGLA02G0146600, ORGLA02G0146800, ORGLA02G0147200, ORGLA02G0147700, ORGLA02G0147800, ORGLA02G0148000, ORGLA02G0148100, ORGLA02G0148300, ORGLA02G0148400, ORGLA02G0148900, ORGLA02G0149200, ORGLA02G0149300, ORGLA02G0149400, ORGLA02G0149500,
ORGLA02G0149700, ORGLA02G0150200, ORGLA02G0150500, ORGLA02G0150700, ORGLA02G0151000, ORGLA02G0151100, ORGLA02G0151800, ORGLA02G0152000, ORGLA02G0152400, ORGLA02G0152500, ORGLA02G0152700, ORGLA02G0153400, ORGLA02G0153500, ORGLA02G0153600, ORGLA02G0153700, ORGLA02G0154000, ORGLA02G0154100, ORGLA02G0154500, ORGLA02G0154700, ORGLA02G0154900, ORGLA02G0155000, ORGLA02G0155100, ORGLA02G0155200, ORGLA02G0155500, ORGLA02G0156300,
ORGLA02G0156400, ORGLA02G0156700, ORGLA02G0156800, ORGLA02G0157500, ORGLA02G0157600, ORGLA02G0157700, ORGLA02G0158300, ORGLA02G0158500, ORGLA02G0158800, ORGLA02G0159100, ORGLA02G0159600, ORGLA02G0159700, ORGLA02G0159800, ORGLA02G0160200, ORGLA02G0160300, ORGLA02G0160500, ORGLA02G0160700, ORGLA02G0160800, ORGLA02G0161200, ORGLA02G0161300, ORGLA02G0161400, ORGLA02G0161500, ORGLA02G0161600, ORGLA02G0161700, ORGLA02G0161900,
ORGLA02G0162000, ORGLA02G0162200, ORGLA02G0162300, ORGLA02G0162500, ORGLA02G0162600, ORGLA02G0162700, ORGLA02G0162800, ORGLA02G0163200, ORGLA02G0163300, ORGLA02G0163500, ORGLA02G0163800, ORGLA02G0164100, ORGLA02G0164900, ORGLA02G0165200, ORGLA02G0165300, ORGLA02G0165500, ORGLA02G0165800, ORGLA02G0166100, ORGLA02G0166300, ORGLA02G0166600, ORGLA02G0166700, ORGLA02G0166800, ORGLA02G0166900, ORGLA02G0167000, ORGLA02G0167100,
ORGLA02G0167200, ORGLA02G0167400, ORGLA02G0167500, ORGLA02G0167700, ORGLA02G0167800, ORGLA02G0168600, ORGLA02G0168800, ORGLA02G0168900, ORGLA02G0169000, ORGLA02G0169300, ORGLA02G0169400, ORGLA02G0169500, ORGLA02G0169600, ORGLA02G0169700, ORGLA02G0169800, ORGLA02G0169900, ORGLA02G0170300, ORGLA02G0170400, ORGLA02G0170600, ORGLA02G0170800, ORGLA02G0171500, ORGLA02G0171700, ORGLA02G0171900, ORGLA02G0172200, ORGLA02G0172400,
ORGLA02G0172500, ORGLA02G0172700, ORGLA02G0173000, ORGLA02G0173200, ORGLA02G0173300, ORGLA02G0173400, ORGLA02G0173800, ORGLA02G0173900, ORGLA02G0174200, ORGLA02G0174800, ORGLA02G0174900, ORGLA02G0175000, ORGLA02G0175100, ORGLA02G0175200, ORGLA02G0175600, ORGLA02G0175700, ORGLA02G0175900, ORGLA02G0176000, ORGLA02G0176100, ORGLA02G0176200, ORGLA02G0176300, ORGLA02G0176500, ORGLA02G0176900, ORGLA02G0177100, ORGLA02G0177200,
ORGLA02G0177300, ORGLA02G0177400, ORGLA02G0177600, ORGLA02G0177800, ORGLA02G0178100, ORGLA02G0178200, ORGLA02G0178400, ORGLA02G0178600, ORGLA02G0178800, ORGLA02G0179000, ORGLA02G0179400, ORGLA02G0179500, ORGLA02G0179600, ORGLA02G0179700, ORGLA02G0179800, ORGLA02G0179900, ORGLA02G0180100, ORGLA02G0180300, ORGLA02G0180400, ORGLA02G0180500, ORGLA02G0180600, ORGLA02G0181000, ORGLA02G0181200, ORGLA02G0181400, ORGLA02G0181600,
ORGLA02G0181700, ORGLA02G0181800, ORGLA02G0181900, ORGLA02G0182000, ORGLA02G0182200, ORGLA02G0182300, ORGLA02G0182400, ORGLA02G0182500, ORGLA02G0182600, ORGLA02G0183600, ORGLA02G0184100, ORGLA02G0184300, ORGLA02G0184400, ORGLA02G0184700, ORGLA02G0184900, ORGLA02G0185000, ORGLA02G0185100, ORGLA02G0185300, ORGLA02G0185500, ORGLA02G0185600, ORGLA02G0185700, ORGLA02G0185900, ORGLA02G0186100, ORGLA02G0186400, ORGLA02G0186500,
ORGLA02G0186600, ORGLA02G0186900, ORGLA02G0187100, ORGLA02G0187200, ORGLA02G0187400, ORGLA02G0187500, ORGLA02G0187700, ORGLA02G0188000, ORGLA02G0188100, ORGLA02G0188300, ORGLA02G0188500, ORGLA02G0188900, ORGLA02G0189000, ORGLA02G0189200, ORGLA02G0189400, ORGLA02G0190200, ORGLA02G0190300, ORGLA02G0190400, ORGLA02G0191300, ORGLA02G0191400, ORGLA02G0191500, ORGLA02G0191700, ORGLA02G0191800, ORGLA02G0192000, ORGLA02G0192400,
ORGLA02G0192500, ORGLA02G0192600, ORGLA02G0192700, ORGLA02G0193300, ORGLA02G0193400, ORGLA02G0193500, ORGLA02G0193600, ORGLA02G0193700, ORGLA02G0193800, ORGLA02G0193900, ORGLA02G0194000, ORGLA02G0194100, ORGLA02G0194200, ORGLA02G0194300, ORGLA02G0194400, ORGLA02G0194500, ORGLA02G0194600, ORGLA02G0194700, ORGLA02G0195100, ORGLA02G0195300, ORGLA02G0195500, ORGLA02G0195700, ORGLA02G0196000, ORGLA02G0196100, ORGLA02G0196400,
ORGLA02G0197000, ORGLA02G0197500, ORGLA02G0197700, ORGLA02G0197900, ORGLA02G0198000, ORGLA02G0198100, ORGLA02G0198200, ORGLA02G0198300, ORGLA02G0198500, ORGLA02G0198900, ORGLA02G0199200, ORGLA02G0199300, ORGLA02G0199400, ORGLA02G0199900, ORGLA02G0200000, ORGLA02G0200100, ORGLA02G0200400, ORGLA02G0200500, ORGLA02G0200700, ORGLA02G0200900, ORGLA02G0201300, ORGLA02G0201400, ORGLA02G0201700, ORGLA02G0201800, ORGLA02G0201900,
ORGLA02G0202100, ORGLA02G0202200, ORGLA02G0202300, ORGLA02G0202400, ORGLA02G0202600, ORGLA02G0202700, ORGLA02G0202800, ORGLA02G0203200, ORGLA02G0203300, ORGLA02G0203400, ORGLA02G0203500, ORGLA02G0203700, ORGLA02G0203800, ORGLA02G0204100, ORGLA02G0204700, ORGLA02G0204800, ORGLA02G0205000, ORGLA02G0205100, ORGLA02G0205200, ORGLA02G0205300, ORGLA02G0205400, ORGLA02G0205700, ORGLA02G0205800, ORGLA02G0205900, ORGLA02G0206000,
ORGLA02G0206300, ORGLA02G0206800, ORGLA02G0207600, ORGLA02G0207700, ORGLA02G0207900, ORGLA02G0208300, ORGLA02G0208600, ORGLA02G0208900, ORGLA02G0209000, ORGLA02G0209200, ORGLA02G0209400, ORGLA02G0209500, ORGLA02G0209600, ORGLA02G0209800, ORGLA02G0209900, ORGLA02G0210100, ORGLA02G0210600, ORGLA02G0210900, ORGLA02G0211000, ORGLA02G0211100, ORGLA02G0211200, ORGLA02G0211400, ORGLA02G0212000, ORGLA02G0212200, ORGLA02G0212300,
ORGLA02G0212400, ORGLA02G0212600, ORGLA02G0212800, ORGLA02G0212900, ORGLA02G0213100, ORGLA02G0213400, ORGLA02G0213500, ORGLA02G0213900, ORGLA02G0214200, ORGLA02G0214300, ORGLA02G0215400, ORGLA02G0215500, ORGLA02G0215600, ORGLA02G0216600, ORGLA02G0217500, ORGLA02G0217800, ORGLA02G0218200, ORGLA02G0218300, ORGLA02G0218400, ORGLA02G0218700, ORGLA02G0219000, ORGLA02G0219200, ORGLA02G0219400, ORGLA02G0219600, ORGLA02G0219700,
ORGLA02G0219800, ORGLA02G0220000, ORGLA02G0220200, ORGLA02G0220300, ORGLA02G0220500, ORGLA02G0220600, ORGLA02G0220800, ORGLA02G0221100, ORGLA02G0221200, ORGLA02G0221400, ORGLA02G0221700, ORGLA02G0222300, ORGLA02G0222400, ORGLA02G0222500, ORGLA02G0222600, ORGLA02G0222700, ORGLA02G0222900, ORGLA02G0223000, ORGLA02G0223100, ORGLA02G0223300, ORGLA02G0223500, ORGLA02G0223700, ORGLA02G0223800, ORGLA02G0224800, ORGLA02G0224900,
ORGLA02G0225100, ORGLA02G0225200, ORGLA02G0225400, ORGLA02G0226300, ORGLA02G0226400, ORGLA02G0226500, ORGLA02G0226600, ORGLA02G0226700, ORGLA02G0226800, ORGLA02G0226900, ORGLA02G0227000, ORGLA02G0227200, ORGLA02G0227500, ORGLA02G0227600, ORGLA02G0227700, ORGLA02G0228200, ORGLA02G0228300, ORGLA02G0228600, ORGLA02G0228800, ORGLA02G0228900, ORGLA02G0229000, ORGLA02G0229100, ORGLA02G0229500, ORGLA02G0229700, ORGLA02G0230500,
ORGLA02G0230800, ORGLA02G0230900, ORGLA02G0231500, ORGLA02G0231700, ORGLA02G0231800, ORGLA02G0231900, ORGLA02G0232100, ORGLA02G0232200, ORGLA02G0232300, ORGLA02G0232500, ORGLA02G0232600, ORGLA02G0232700, ORGLA02G0232800, ORGLA02G0233000, ORGLA02G0233200, ORGLA02G0233400, ORGLA02G0233500, ORGLA02G0234000, ORGLA02G0234300, ORGLA02G0234400, ORGLA02G0235100, ORGLA02G0235200, ORGLA02G0235500, ORGLA02G0235800, ORGLA02G0236100,
ORGLA02G0236300, ORGLA02G0236600, ORGLA02G0236700, ORGLA02G0236900, ORGLA02G0237000, ORGLA02G0237200, ORGLA02G0237400, ORGLA02G0237500, ORGLA02G0237800, ORGLA02G0238100, ORGLA02G0238200, ORGLA02G0238300, ORGLA02G0238600, ORGLA02G0238700, ORGLA02G0238800, ORGLA02G0239100, ORGLA02G0239300, ORGLA02G0239700, ORGLA02G0240300, ORGLA02G0240500, ORGLA02G0240700, ORGLA02G0240900, ORGLA02G0241400, ORGLA02G0241500, ORGLA02G0241900,
ORGLA02G0242200, ORGLA02G0243000, ORGLA02G0243100, ORGLA02G0243300, ORGLA02G0243400, ORGLA02G0243500, ORGLA02G0243700, ORGLA02G0244000, ORGLA02G0244100, ORGLA02G0244300, ORGLA02G0244400, ORGLA02G0244500, ORGLA02G0244600, ORGLA02G0244700, ORGLA02G0244900, ORGLA02G0245100, ORGLA02G0245200, ORGLA02G0245800, ORGLA02G0246000, ORGLA02G0246400, ORGLA02G0246700, ORGLA02G0246900, ORGLA02G0247200, ORGLA02G0247300, ORGLA02G0247400,
ORGLA02G0247500, ORGLA02G0247600, ORGLA02G0247800, ORGLA02G0247900, ORGLA02G0248400, ORGLA02G0248700, ORGLA02G0248800, ORGLA02G0248900, ORGLA02G0249200, ORGLA02G0249300, ORGLA02G0249400, ORGLA02G0249500, ORGLA02G0249600, ORGLA02G0249800, ORGLA02G0250400, ORGLA02G0250600, ORGLA02G0250900, ORGLA02G0251000, ORGLA02G0251400, ORGLA02G0251500, ORGLA02G0251900, ORGLA02G0252000, ORGLA02G0252200, ORGLA02G0252500, ORGLA02G0252600,
ORGLA02G0252700, ORGLA02G0252800, ORGLA02G0252900, ORGLA02G0253200, ORGLA02G0253400, ORGLA02G0253600, ORGLA02G0253700, ORGLA02G0253800, ORGLA02G0253900, ORGLA02G0254100, ORGLA02G0254200, ORGLA02G0254300, ORGLA02G0254400, ORGLA02G0254700, ORGLA02G0255200, ORGLA02G0255300, ORGLA02G0255400, ORGLA02G0255600, ORGLA02G0255800, ORGLA02G0255900, ORGLA02G0256000, ORGLA02G0256200, ORGLA02G0256300, ORGLA02G0256900, ORGLA02G0257000,
ORGLA02G0257300, ORGLA02G0257600, ORGLA02G0257800, ORGLA02G0257900, ORGLA02G0258100, ORGLA02G0258200, ORGLA02G0258300, ORGLA02G0258400, ORGLA02G0258500, ORGLA02G0258600, ORGLA02G0259100, ORGLA02G0259300, ORGLA02G0259500, ORGLA02G0259900, ORGLA02G0260000, ORGLA02G0260100, ORGLA02G0260400, ORGLA02G0260600, ORGLA02G0260700, ORGLA02G0260900, ORGLA02G0261100, ORGLA02G0261300, ORGLA02G0261800, ORGLA02G0262200, ORGLA02G0262500,
ORGLA02G0262900, ORGLA02G0263000, ORGLA02G0263100, ORGLA02G0263200, ORGLA02G0263400, ORGLA02G0263500, ORGLA02G0263800, ORGLA02G0263900, ORGLA02G0264000, ORGLA02G0264300, ORGLA02G0264400, ORGLA02G0264500, ORGLA02G0264800, ORGLA02G0265400, ORGLA02G0265500, ORGLA02G0265900, ORGLA02G0266300, ORGLA02G0266500, ORGLA02G0266600, ORGLA02G0266700, ORGLA02G0267000, ORGLA02G0267300, ORGLA02G0267500, ORGLA02G0267600, ORGLA02G0267700,
ORGLA02G0267900, ORGLA02G0268100, ORGLA02G0268200, ORGLA02G0268400, ORGLA02G0268600, ORGLA02G0268700, ORGLA02G0268900, ORGLA02G0269200, ORGLA02G0269600, ORGLA02G0269700, ORGLA02G0269800, ORGLA02G0269900, ORGLA02G0270000, ORGLA02G0270100, ORGLA02G0270700, ORGLA02G0270800, ORGLA02G0271100, ORGLA02G0271400, ORGLA02G0271700, ORGLA02G0271800, ORGLA02G0272100, ORGLA02G0272300, ORGLA02G0272400, ORGLA02G0272500, ORGLA02G0272600,
ORGLA02G0272800, ORGLA02G0273100, ORGLA02G0273400, ORGLA02G0273500, ORGLA02G0273600, ORGLA02G0273700, ORGLA02G0274000, ORGLA02G0274100, ORGLA02G0274200, ORGLA02G0274300, ORGLA02G0274500, ORGLA02G0274600, ORGLA02G0274900, ORGLA02G0275000, ORGLA02G0275300, ORGLA02G0275400, ORGLA02G0275600, ORGLA02G0275800, ORGLA02G0276000, ORGLA02G0276100, ORGLA02G0276300, ORGLA02G0277000, ORGLA02G0277200, ORGLA02G0277300, ORGLA02G0277400,
ORGLA02G0277600, ORGLA02G0278000, ORGLA02G0278100, ORGLA02G0278200, ORGLA02G0278400, ORGLA02G0278500, ORGLA02G0278600, ORGLA02G0278700, ORGLA02G0279000, ORGLA02G0279200, ORGLA02G0279600, ORGLA02G0279800, ORGLA02G0280100, ORGLA02G0280600, ORGLA02G0280800, ORGLA02G0281000, ORGLA02G0281100, ORGLA02G0281200, ORGLA02G0281600, ORGLA02G0281800, ORGLA02G0282000, ORGLA02G0282100, ORGLA02G0282200, ORGLA02G0282500, ORGLA02G0282800,
ORGLA02G0283300, ORGLA02G0283500, ORGLA02G0284000, ORGLA02G0284300, ORGLA02G0284400, ORGLA02G0284600, ORGLA02G0284700, ORGLA02G0284900, ORGLA02G0285000, ORGLA02G0285200, ORGLA02G0285500, ORGLA02G0285600, ORGLA02G0286600, ORGLA02G0286800, ORGLA02G0287200, ORGLA02G0287300, ORGLA02G0287500, ORGLA02G0287600, ORGLA02G0287700, ORGLA02G0287800, ORGLA02G0288200, ORGLA02G0288300, ORGLA02G0288400, ORGLA02G0288500, ORGLA02G0288600,
ORGLA02G0288700, ORGLA02G0288800, ORGLA02G0288900, ORGLA02G0289000, ORGLA02G0289100, ORGLA02G0289200, ORGLA02G0289400, ORGLA02G0289600, ORGLA02G0289800, ORGLA02G0290200, ORGLA02G0290300, ORGLA02G0290700, ORGLA02G0290800, ORGLA02G0291000, ORGLA02G0291200, ORGLA02G0291300, ORGLA02G0291600, ORGLA02G0291700, ORGLA02G0291900, ORGLA02G0292100, ORGLA02G0292300, ORGLA02G0292400, ORGLA02G0292500, ORGLA02G0292700, ORGLA02G0292800,
ORGLA02G0292900, ORGLA02G0293100, ORGLA02G0293300, ORGLA02G0293500, ORGLA02G0293700, ORGLA02G0293800, ORGLA02G0293900, ORGLA02G0294300, ORGLA02G0294500, ORGLA02G0295000, ORGLA02G0295100, ORGLA02G0295300, ORGLA02G0295400, ORGLA02G0295700, ORGLA02G0296100, ORGLA02G0296200, ORGLA02G0296300, ORGLA02G0296700, ORGLA02G0296800, ORGLA02G0296900, ORGLA02G0297000, ORGLA02G0297300, ORGLA02G0297400, ORGLA02G0297600, ORGLA02G0297800,
ORGLA02G0297900, ORGLA02G0298000, ORGLA02G0298100, ORGLA02G0298200, ORGLA02G0298900, ORGLA02G0299000, ORGLA02G0299100, ORGLA02G0299400, ORGLA02G0299600, ORGLA02G0299700, ORGLA02G0299900, ORGLA02G0300000, ORGLA02G0300200, ORGLA02G0300300, ORGLA02G0300400, ORGLA02G0300600, ORGLA02G0301300, ORGLA02G0301400, ORGLA02G0301500, ORGLA02G0301600, ORGLA02G0301800, ORGLA02G0301900, ORGLA02G0302100, ORGLA02G0302400, ORGLA02G0302500,
ORGLA02G0302800, ORGLA02G0303900, ORGLA02G0304500, ORGLA02G0304800, ORGLA02G0304900, ORGLA02G0305100, ORGLA02G0305200, ORGLA02G0305300, ORGLA02G0305400, ORGLA02G0305500, ORGLA02G0305700, ORGLA02G0305800, ORGLA02G0306000, ORGLA02G0306100, ORGLA02G0306200, ORGLA02G0306300, ORGLA02G0306400, ORGLA02G0306500, ORGLA02G0306800, ORGLA02G0306900, ORGLA02G0307100, ORGLA02G0307300, ORGLA02G0307600, ORGLA02G0307700, ORGLA02G0308300,
ORGLA02G0308400, ORGLA02G0308500, ORGLA02G0308600, ORGLA02G0308700, ORGLA02G0308900, ORGLA02G0309100, ORGLA02G0309200, ORGLA02G0309400, ORGLA02G0309600, ORGLA02G0309700, ORGLA02G0309900, ORGLA02G0310100, ORGLA02G0310300, ORGLA02G0310400, ORGLA02G0310500, ORGLA02G0310600, ORGLA02G0311000, ORGLA02G0311100, ORGLA02G0311200, ORGLA02G0311300, ORGLA02G0311500, ORGLA02G0311600, ORGLA02G0311700, ORGLA02G0311800, ORGLA02G0311900,
ORGLA02G0312000, ORGLA02G0312100, ORGLA02G0312200, ORGLA02G0312300, ORGLA02G0312500, ORGLA02G0312600, ORGLA02G0312700, ORGLA02G0312800, ORGLA02G0312900, ORGLA02G0313200, ORGLA02G0313900, ORGLA02G0314000, ORGLA02G0314400, ORGLA02G0314500, ORGLA02G0314800, ORGLA02G0314900, ORGLA02G0315100, ORGLA02G0315200, ORGLA02G0315500, ORGLA02G0315600, ORGLA02G0315700, ORGLA02G0315800, ORGLA02G0316000, ORGLA02G0316200, ORGLA02G0316300,
ORGLA02G0316600, ORGLA02G0316700, ORGLA02G0317100, ORGLA02G0317200, ORGLA02G0317300, ORGLA02G0317500, ORGLA02G0317600, ORGLA02G0317700, ORGLA02G0317900, ORGLA02G0318000, ORGLA02G0318200, ORGLA02G0318500, ORGLA02G0319300, ORGLA02G0319400, ORGLA02G0319700, ORGLA02G0319800, ORGLA02G0319900, ORGLA02G0320000, ORGLA02G0320200, ORGLA02G0320600, ORGLA02G0320900, ORGLA02G0321300, ORGLA02G0321400, ORGLA02G0321500, ORGLA02G0321600,
ORGLA02G0321700, ORGLA02G0321900, ORGLA02G0322100, ORGLA02G0322300, ORGLA02G0322600, ORGLA02G0322800, ORGLA02G0322900, ORGLA02G0323000, ORGLA02G0323200, ORGLA02G0323300, ORGLA02G0323400, ORGLA02G0323500, ORGLA02G0323700, ORGLA02G0323800, ORGLA02G0323900, ORGLA02G0324100, ORGLA02G0324200, ORGLA02G0324400, ORGLA02G0324800, ORGLA02G0324900, ORGLA02G0325000, ORGLA02G0325100, ORGLA02G0325200, ORGLA02G0325400, ORGLA02G0325500,
ORGLA02G0325600, ORGLA02G0325700, ORGLA02G0326200, ORGLA02G0326300, ORGLA02G0326400, ORGLA02G0326500, ORGLA02G0326600, ORGLA02G0326700, ORGLA02G0327200, ORGLA02G0327500, ORGLA02G0327600, ORGLA02G0327800, ORGLA02G0327900, ORGLA02G0328000, ORGLA02G0328300, ORGLA02G0328600, ORGLA02G0328700, ORGLA02G0328800, ORGLA02G0329200, ORGLA02G0329400, ORGLA02G0329700, ORGLA02G0329800, ORGLA02G0329900, ORGLA02G0330100, ORGLA02G0330300,
ORGLA02G0330400, ORGLA02G0330900, ORGLA02G0331000, ORGLA02G0331200, ORGLA02G0331400, ORGLA02G0331600, ORGLA02G0332200, ORGLA02G0332300, ORGLA02G0332500, ORGLA02G0332600, ORGLA02G0332900, ORGLA02G0333000, ORGLA02G0333300, ORGLA02G0333700, ORGLA02G0333800, ORGLA02G0333900, ORGLA02G0334000, ORGLA02G0334100, ORGLA02G0334200, ORGLA02G0334300, ORGLA02G0334500, ORGLA02G0334600, ORGLA02G0334700, ORGLA02G0334900, ORGLA02G0335000,
ORGLA02G0335700, ORGLA02G0335800, ORGLA02G0336000, ORGLA02G0336100, ORGLA02G0336300, ORGLA02G0336400, ORGLA02G0336500, ORGLA02G0336600, ORGLA02G0336700, ORGLA02G0337100, ORGLA02G0337300, ORGLA02G0337600, ORGLA02G0337700, ORGLA02G0340300, ORGLA02G0340700, ORGLA02G0340800, ORGLA02G0340900, ORGLA02G0341000, ORGLA02G0341200, ORGLA02G0341300, ORGLA02G0341400, ORGLA02G0341500, ORGLA02G0341600, ORGLA02G0342000, ORGLA02G0342300,
ORGLA02G0342500, ORGLA02G0343100, ORGLA02G0343300, ORGLA02G0343400, ORGLA02G0343500, ORGLA02G0343900, ORGLA02G0344100, ORGLA02G0344200, ORGLA02G0344500, ORGLA02G0344900, ORGLA02G0345000, ORGLA02G0345100, ORGLA02G0345200, ORGLA02G0345900, ORGLA02G0346200, ORGLA02G0347500, ORGLA02G0347600, ORGLA02G0347800, ORGLA02G0347900, ORGLA02G0348200, ORGLA02G0348300, ORGLA02G0348500, ORGLA02G0348600, ORGLA02G0349000, ORGLA02G0349700,
ORGLA02G0349800, ORGLA02G0350000, ORGLA02G0350200, ORGLA02G0350600, ORGLA02G0350900, ORGLA02G0351200, ORGLA02G0351500, ORGLA02G0351600, ORGLA02G0351700, ORGLA02G0351900, ORGLA02G0352700, ORGLA02G0352800, ORGLA02G0353000, ORGLA02G0353100, ORGLA02G0353200, ORGLA02G0353300, ORGLA02G0353400, ORGLA02G0353700, ORGLA02G0354300, ORGLA02G0354400, ORGLA02G0354700, ORGLA02G0355000, ORGLA02G0355300, ORGLA02G0355600, ORGLA02G0355800,
ORGLA02G0356000, ORGLA02G0356400, ORGLA02G0356500, ORGLA02G0356800, ORGLA02G0357500, ORGLA02G0357700, ORGLA02G0358600, ORGLA02G0359000, ORGLA02G0359300, ORGLA02G0359400, ORGLA02G0359700, ORGLA02G0359900, ORGLA02G0360000, ORGLA02G0360200, ORGLA02G0360300, ORGLA02G0360400, ORGLA02G0360500, ORGLA02G0360600, ORGLA02G0360900, ORGLA03G0000500, ORGLA03G0000600, ORGLA03G0000800, ORGLA03G0000900, ORGLA03G0001300, ORGLA03G0001600,
ORGLA03G0002100, ORGLA03G0002200, ORGLA03G0002400, ORGLA03G0002500, ORGLA03G0002700, ORGLA03G0002800, ORGLA03G0003400, ORGLA03G0003600, ORGLA03G0003700, ORGLA03G0003900, ORGLA03G0004200, ORGLA03G0004300, ORGLA03G0004600, ORGLA03G0004700, ORGLA03G0004800, ORGLA03G0005000, ORGLA03G0005400, ORGLA03G0005700, ORGLA03G0005900, ORGLA03G0006000, ORGLA03G0006200, ORGLA03G0006400, ORGLA03G0006600, ORGLA03G0006700, ORGLA03G0006800,
ORGLA03G0007200, ORGLA03G0007300, ORGLA03G0007400, ORGLA03G0007600, ORGLA03G0008000, ORGLA03G0008100, ORGLA03G0008200, ORGLA03G0008300, ORGLA03G0008500, ORGLA03G0008600, ORGLA03G0008700, ORGLA03G0008900, ORGLA03G0009000, ORGLA03G0009100, ORGLA03G0009200, ORGLA03G0009400, ORGLA03G0009500, ORGLA03G0009600, ORGLA03G0009700, ORGLA03G0009800, ORGLA03G0009900, ORGLA03G0010000, ORGLA03G0010400, ORGLA03G0010500, ORGLA03G0010700
